# Glycolysis / Gluconeogenesis - Candidatus Methanospirare jalkutatii
KEGG pathway mjk00010
Organism: Candidatus Methanospirare jalkutatii (Prokaryotes > Archaea > Methanobacteriota > Methanospirare)
The steps and any description are KEGG's general ones. This genome's genes are matched to them by orthology.
Only part of this genome's gene assignments is listed here.
Class: Metabolism > Carbohydrate metabolism

Glycolysis is the process of converting glucose into pyruvate and generating small amounts of ATP (energy) and NADH (reducing power). It is a central pathway that produces important precursor metabolites: six-carbon compounds of glucose-6P and fructose-6P and three-carbon compounds of glycerone-P, glyceraldehyde-3P, glycerate-3P, phosphoenolpyruvate, and pyruvate. Acetyl-CoA, another important precursor metabolite, is produced by oxidative decarboxylation of pyruvate. When the enzyme genes of this pathway are examined in completely sequenced genomes, the reaction steps of three-carbon compounds from glycerone-P to pyruvate form a conserved core module, which is found in almost all organisms and which sometimes contains operon structures in bacterial genomes. Gluconeogenesis is a synthesis pathway of glucose from noncarbohydrate precursors. It is essentially a reversal of glycolysis with minor variations of alternative paths.

## Gluconeogenesis, oxaloacetate => fructose-6P (module M00003, partly present)
Step 1: Oxaloacetate => Phosphoenolpyruvate. Reaction R00431 or R00726 or R00341.
Step 2: Phosphoenolpyruvate <=> 2-Phospho-D-glycerate. 2-Phospho-D-glycerate <=> Phosphoenolpyruvate + H2O (R00658, EC 4.2.1.11). Catalysed by enolase 1/2/3: eno (N2V74_07490).
Step 3: 2-Phospho-D-glycerate <=> 3-Phospho-D-glycerate (R01518, EC 5.4.2.12). Catalysed by 2,3-bisphosphoglycerate-independent phosphoglycerate mutase: N2V74_03600, N2V74_07405.
Step 4: 3-Phospho-D-glycerate <=> 3-Phospho-D-glyceroyl phosphate. ATP + 3-Phospho-D-glycerate <=> ADP + 3-Phospho-D-glyceroyl phosphate (R01512, EC 2.7.2.3). Catalysed by phosphoglycerate kinase: pgk (N2V74_02355), pgk (N2V74_03505).
Step 5: 3-Phospho-D-glyceroyl phosphate <=> D-Glyceraldehyde 3-phosphate. D-Glyceraldehyde 3-phosphate + Orthophosphate + NAD+ <=> 3-Phospho-D-glyceroyl phosphate + NADH + H+ (R01061, EC 1.2.1.12). Catalysed by glyceraldehyde 3-phosphate dehydrogenase (phosphorylating): gap (N2V74_06495).
Step 6: D-Glyceraldehyde 3-phosphate <=> Glycerone phosphate. Reaction R01015.
Step 7: Glycerone phosphate + D-Glyceraldehyde 3-phosphate <=> D-Fructose 1,6-bisphosphate. D-Fructose 1,6-bisphosphate <=> Glycerone phosphate + D-Glyceraldehyde 3-phosphate (R01068, EC 4.1.2.13). Catalysed by fructose 1,6-bisphosphate aldolase/phosphatase: fbp (N2V74_06475).
Step 8: D-Fructose 1,6-bisphosphate => D-Fructose 6-phosphate. D-Fructose 1,6-bisphosphate + H2O <=> D-Fructose 6-phosphate + Orthophosphate (R00762, EC 3.1.3.11). Catalysed by fructose 1,6-bisphosphate aldolase/phosphatase: fbp.
